Pathway: Pyrimidine metabolism - Chlamydia gallinacea
KEGG pathway cgz00240
Organism: Chlamydia gallinacea (Prokaryotes > Bacteria > Chlamydiota > Chlamydia)
Projected from a reference pathway through KEGG orthologs, so not all of it need apply to this organism.
Class: Metabolism > Nucleotide metabolism

Pyrimidine ribonucleotide biosynthesis, UMP => UDP/UTP,CDP/CTP (module M00052, complete in this genome)
(1) UMP <=> UDP. ATP + UMP <=> ADP + UDP (R00158, EC 2.7.4.22). Catalysed by uridylate kinase: M787_002145.
(2) UDP <=> UTP. ATP + UDP <=> ADP + UTP (R00156, EC 2.7.4.6). Catalysed by nucleoside-diphosphate kinase: M787_002530.
(3) UTP => CTP. ATP + UTP + Ammonia <=> ADP + Orthophosphate + CTP (R00571, EC 6.3.4.2). Catalysed by CTP synthase: M787_004600. Alternatively: ATP + UTP + L-Glutamine + H2O <=> ADP + Orthophosphate + CTP + L-Glutamate (R00573, EC 6.3.4.2). Catalysed by CTP synthase: M787_004600.
(4) CTP <=> CDP. ATP + CDP <=> ADP + CTP (R00570, EC 2.7.4.6). Catalysed by nucleoside-diphosphate kinase: M787_002530.

Deoxyribonucleotide biosynthesis, ADP/GDP/CDP/UDP => dATP/dGTP/dCTP/dUTP (module M00053, complete in this genome)
(1) ADP => dADP. dADP + Thioredoxin disulfide + H2O <=> Thioredoxin + ADP (R02017, EC 1.17.4.1). Catalysed by ribonucleoside-diphosphate reductase alpha chain: M787_000750; ribonucleoside-diphosphate reductase beta chain: M787_000745.
(2) dADP => dATP. ATP + dADP <=> ADP + dATP (R01137, EC 2.7.4.6). Catalysed by nucleoside-diphosphate kinase: M787_002530.
(3) New starting compound: GDP => dGDP. dGDP + Thioredoxin disulfide + H2O <=> GDP + Thioredoxin (R02019, EC 1.17.4.1). Catalysed by ribonucleoside-diphosphate reductase alpha chain: M787_000750; ribonucleoside-diphosphate reductase beta chain: M787_000745.
(4) dGDP => dGTP. ATP + dGDP <=> ADP + dGTP (R01857, EC 2.7.4.6). Catalysed by nucleoside-diphosphate kinase: M787_002530.
(5) New starting compound: CDP => dCDP. dCDP + Thioredoxin disulfide + H2O <=> Thioredoxin + CDP (R02024, EC 1.17.4.1). Catalysed by ribonucleoside-diphosphate reductase alpha chain: M787_000750; ribonucleoside-diphosphate reductase beta chain: M787_000745.
(6) dCDP <=> dCTP. ATP + dCDP <=> ADP + dCTP (R02326, EC 2.7.4.6). Catalysed by nucleoside-diphosphate kinase: M787_002530.
(7) New starting compound: UDP => dUDP. dUDP + Thioredoxin disulfide + H2O <=> Thioredoxin + UDP (R02018, EC 1.17.4.1). Catalysed by ribonucleoside-diphosphate reductase alpha chain: M787_000750; ribonucleoside-diphosphate reductase beta chain: M787_000745.
(8) dUDP <=> dUTP. ATP + dUDP <=> ADP + dUTP (R02331, EC 2.7.4.6). Catalysed by nucleoside-diphosphate kinase: M787_002530.

Pyrimidine deoxyribonucleotide biosynthesis, UDP => dTTP (module M00938, partly present)
(1) UDP => dUDP. Reaction R02018 (M787_000750, M787_000745), as in step 7 of module M00053.
(2) dUDP <=> dUTP. Reaction R02331 (M787_002530), as in step 8 of module M00053.
(3) dUTP => dUMP. dUTP + H2O <=> dUMP + Diphosphate (R02100, EC 3.6.1.23). Catalysed by dUTP diphosphatase: M787_003525.
(4) dUMP => dTMP. Reaction R02101 or R06613. No gene is listed for this step.
(5) dTMP => dTDP. ATP + dTMP <=> ADP + dTDP (R02094, EC 2.7.4.9). Catalysed by dTMP kinase: M787_004285.
(6) dTDP <=> dTTP. ATP + dTDP <=> ADP + dTTP (R02093, EC 2.7.4.6). Catalysed by nucleoside-diphosphate kinase: M787_002530.

Further reactions
Orotate + 5-Phospho-alpha-D-ribose 1-diphosphate <=> Orotidine 5'-phosphate. Orotidine 5'-phosphate + Diphosphate <=> Orotate + 5-Phospho-alpha-D-ribose 1-diphosphate (R01870, EC 2.4.2.10). Catalysed by orotate phosphoribosyltransferase: M787_002600.
UMP => Uridine. UMP + H2O <=> Uridine + Orthophosphate (R00963, EC 3.1.3.5). Catalysed by 5'/3'-nucleotidase: M787_004345.
dUMP => dUDP. ATP + dUMP <=> ADP + dUDP (R02098, EC 2.7.4.9). Catalysed by dTMP kinase: M787_004285.
dUMP => Deoxyuridine. dUMP + H2O <=> Deoxyuridine + Orthophosphate (R02102, EC 3.1.3.5). Catalysed by 5'/3'-nucleotidase: M787_004345.
dTMP => Thymidine. dTMP + H2O <=> Thymidine + Orthophosphate (R01569, EC 3.1.3.5). Catalysed by 5'/3'-nucleotidase: M787_004345.
dTTP => dTMP. dTTP + H2O <=> dTMP + Diphosphate (R11323, EC 3.6.1.-). Catalysed by nucleoside triphosphate pyrophosphatase: M787_003405.
UTP => UMP. UTP + H2O <=> UMP + Diphosphate (R00662, EC 3.6.1.-). Catalysed by nucleoside triphosphate pyrophosphatase: M787_003405.
CTP => CMP. CTP + H2O <=> CMP + Diphosphate (R00515, EC 3.6.1.-). Catalysed by nucleoside triphosphate pyrophosphatase: M787_003405.
CMP => Cytidine. CMP + H2O <=> Cytidine + Orthophosphate (R00511, EC 3.1.3.5). Catalysed by 5'/3'-nucleotidase: M787_004345.
CMP <=> CDP. ATP + CMP <=> ADP + CDP (R00512, EC 2.7.4.25). Catalysed by CMP/dCMP kinase: M787_002805.
dCMP => Deoxycytidine. dCMP + H2O <=> Deoxycytidine + Orthophosphate (R01664, EC 3.1.3.5). Catalysed by 5'/3'-nucleotidase: M787_004345.
dCMP <=> dCDP. ATP + dCMP <=> ADP + dCDP (R01665, EC 2.7.4.25). Catalysed by CMP/dCMP kinase: M787_002805.
2'-Deoxy-5-hydroxymethylcytidine-5'-diphosphate => 2'-Deoxy-5-hydroxymethylcytidine-5'-triphosphate. 2'-Deoxy-5-hydroxymethylcytidine-5'-diphosphate + ATP <=> 2'-Deoxy-5-hydroxymethylcytidine-5'-triphosphate + ADP (R00139, EC 2.7.4.6). Catalysed by nucleoside-diphosphate kinase: M787_002530.
dCTP => dUTP. dCTP + H2O <=> dUTP + Ammonia (R02325, EC 3.5.4.13). Catalysed by dCTP deaminase: M787_003800.
3'-UMP => Uridine. 3'-UMP + H2O <=> Uridine + Orthophosphate (R01877, EC 3.1.3.6). Catalysed by 5'/3'-nucleotidase: M787_004345.
3'-CMP => Cytidine. 3'-CMP + H2O <=> Cytidine + Orthophosphate (R02370, EC 3.1.3.6). Catalysed by 5'/3'-nucleotidase: M787_004345.

Compounds on the reference map, across all species
UDP; DNA; RNA; CMP; CTP; L-Glutamine; UTP; Urea; beta-Alanine; UMP; Uracil; CDP; 5-Phospho-alpha-D-ribose 1-diphosphate; Carbamoyl phosphate; Thymine; Thymidine; 3-Oxopropanoate; dCMP; Orotate; Uridine; (S)-Dihydroorotate; dTDP; dTMP; dUMP; Cytosine; Malonate; 5,6-Dihydrouracil; N-Carbamoyl-L-aspartate; dCTP; dTTP; dUTP; Cytidine; Deoxyuridine; 2-Deoxy-D-ribose 1-phosphate; dCDP; Barbiturate; Deoxycytidine; 3',5'-Cyclic CMP; 3-Hydroxypropanoate; Orotidine 5'-phosphate; Pseudouridine 5'-phosphate; (R)-3-Amino-2-methylpropanoate; dUDP; 3'-UMP; Carbamate; Pseudouridine; Methylmalonate; 2',3'-Cyclic CMP; 2',3'-Cyclic UMP; 5-Methylcytosine; 3-Ureidopropionate; 5-Hydroxymethyldeoxycytidylate; 5-Methylbarbiturate; 3'-CMP; P1,P4-Bis(5'-uridyl) tetraphosphate; 2'-Deoxy-5-hydroxymethylcytidine-5'-diphosphate; 2'-Deoxy-5-hydroxymethylcytidine-5'-triphosphate; 3-Oxo-3-ureidopropanoate; (Z)-3-Ureidoacrylate peracid; (Z)-3-Peroxyaminoacrylate; Aminoacrylate; Ureidoacrylate; 3-Oxo-3-ureidoisobutyrate; (R)-5,6-Dihydrothymine; (R)-3-Ureidoisobutyrate; 3',5'-Cyclic UMP

Modules complete in this genome
Pyrimidine ribonucleotide biosynthesis, UMP => UDP/UTP,CDP/CTP (M00052)
Deoxyribonucleotide biosynthesis, ADP/GDP/CDP/UDP => dATP/dGTP/dCTP/dUTP (M00053)

Related pathways
Pentose phosphate pathway; Alanine, aspartate and glutamate metabolism; Valine, leucine and isoleucine degradation
